A KEGG organism pathway
Organism: Pyrolobus fumarii (Prokaryotes > Archaea > Thermoproteota > Pyrolobus)
The steps and any description are KEGG's general ones. This genome's genes are matched to them by orthology.

## Reactions
* Propanoyl-CoA <=> Propionyladenylate. Propionyladenylate + CoA <=> AMP + Propanoyl-CoA (R00926, EC 6.2.1.1). Catalysed by acetyl-CoA synthetase: Pyrfu_0975.
* Propionyladenylate <=> Propanoate. ATP + Propanoate <=> Diphosphate + Propionyladenylate (R01354, EC 6.2.1.1). Catalysed by acetyl-CoA synthetase: Pyrfu_0975.
* Propanoate <=> Propanoyl-CoA. ATP + Propanoate + CoA <=> ADP + Orthophosphate + Propanoyl-CoA (R00920, EC 6.2.1.13). Catalysed by acetate---CoA ligase (ADP-forming) subunit alpha: Pyrfu_1411; acetate---CoA ligase (ADP-forming) subunit beta: Pyrfu_1410.
* Propanoyl-CoA => 2-Oxobutanoate. 2 Oxidized ferredoxin + 2-Oxobutanoate + CoA <=> 2 Reduced ferredoxin + Propanoyl-CoA + CO2 + 2 H+ (R01199, EC 1.2.7.1). Catalysed by pyruvate ferredoxin oxidoreductase alpha subunit: Pyrfu_0709; pyruvate ferredoxin oxidoreductase beta subunit: Pyrfu_0708; pyruvate ferredoxin oxidoreductase delta subunit: Pyrfu_0710; pyruvate ferredoxin oxidoreductase gamma subunit: Pyrfu_0711.
* Enzyme N6-(dihydrolipoyl)lysine => Enzyme N6-(lipoyl)lysine. Enzyme N6-(dihydrolipoyl)lysine + NAD+ <=> Enzyme N6-(lipoyl)lysine + NADH + H+ (R07618, EC 1.8.1.4). Catalysed by dihydrolipoyl dehydrogenase: Pyrfu_1144.
* Succinate <=> Succinyl-CoA. ATP + Succinate + CoA <=> ADP + Orthophosphate + Succinyl-CoA (R00405, EC 6.2.1.5). Catalysed by succinyl-CoA synthetase alpha subunit: Pyrfu_1215; succinyl-CoA synthetase beta subunit: Pyrfu_1216.

## Compounds on the reference map, across all species
Acetyl-CoA; Succinate; Thiamin diphosphate; Malonyl-CoA; Succinyl-CoA; beta-Alanine; Propanoyl-CoA; 2-Oxobutanoate; Glycerone phosphate; Propanoate; (S)-Lactate; 3-Oxopropanoate; (S)-Lactaldehyde; Propanal; Acrylic acid; Methylglyoxal; Propane-1,2-diol; (S)-Methylmalonyl-CoA; Propynoate; Lactoyl-CoA; Propenoyl-CoA; 3-Hydroxypropanoate; (R)-Methylmalonyl-CoA; Methylmalonate; 2-Methylcitrate; beta-Alanyl-CoA; Propanoyl phosphate; (Z)-But-2-ene-1,2,3-tricarboxylate; (2S,3R)-3-Hydroxybutane-1,2,3-tricarboxylate; Hydroxyacetone; 3-Hydroxypropionyl-CoA; Propane-1-ol; Propionyladenylate; 2-Hydroxybutanoic acid; 3-Oxopropionyl-CoA; (S)-Methylmalonate semialdehyde; Enzyme N6-(lipoyl)lysine; Enzyme N6-(dihydrolipoyl)lysine; 2-(alpha-Hydroxypropyl)thiamine diphosphate; Enzyme N6-(S-propyldihydrolipoyl)lysine; 2-Methyl-trans-aconitate

The pathway described above: Propanoate metabolism - Pyrolobus fumarii
KEGG pathway pfm00640
Class: Metabolism > Carbohydrate metabolism

## Related pathways
* Glycolysis / Gluconeogenesis; Citrate cycle (TCA cycle); Glycine, serine and threonine metabolism; Cysteine and methionine metabolism; Valine, leucine and isoleucine degradation; Pyruvate metabolism; C5-Branched dibasic acid metabolism; Pantothenate and CoA biosynthesis
